LPS lipid A biosynthesis in Cedecea neteri

Class: Bacterial outer membrane biogenesis. Proteins placed by automatic annotation (unreviewed entries).

Member: UDP-N-acetylglucosamine diphosphorylase (EC 2.7.7.23); glucosamine-1-phosphate N-acetyltransferase (EC 2.3.1.157). Genes: glmU (JT31_12535, A0A089PYH9)
  N-acetyl-alpha-D-glucosamine 1-phosphate + UTP + H(+) = UDP-N-acetyl-alpha-D-glucosamine + diphosphate [RHEA:13509]
  alpha-D-glucosamine 1-phosphate + acetyl-CoA = N-acetyl-alpha-D-glucosamine 1-phosphate + CoA + H(+) [RHEA:13725]
